L-threonine biosynthesis in Sphingomonas pseudosanguinis

Class: Amino-acid biosynthesis. Proteins placed by automatic annotation (unreviewed entries).

Sub-pathway: L-threonine from L-aspartate
Step 1 of 5: aspartate kinase (EC 2.7.2.4). Genes: GGR48_001761 (A0A7W6A8W5)
  L-aspartate + ATP = 4-phospho-L-aspartate + ADP [RHEA:23776]
Step 2 of 5: aspartate-semialdehyde dehydrogenase (EC 1.2.1.11). Genes: asd (GGR48_002461, A0A7W6AD43)
  L-aspartate 4-semialdehyde + phosphate + NADP(+) = 4-phospho-L-aspartate + NADPH + H(+) [RHEA:24284]
Step 4 of 5: homoserine kinase (EC 2.7.1.39). Genes: thrB (GGR48_000781, A0A7W6AA81)
  L-homoserine + ATP = O-phospho-L-homoserine + ADP + H(+) [RHEA:13985]
Step 5 of 5: threonine synthase (EC 4.2.3.1). Genes: GGR48_001787 (A0A7W6F3G5)
  O-phospho-L-homoserine + H2O = L-threonine + phosphate [RHEA:10840]

Not placed at a step:
Other members. Genes: GGR48_000442 (A0A7W6F1I9)
